Wybutosine-tRNA(Phe) biosynthesis in Carex littledalei

Class: tRNA modification. Proteins placed by automatic annotation (unreviewed entries).

Member: tRNA 4-demethylwyosine synthase (AdoMet-dependent) (EC 4.1.3.44). Genes: FCM35_KLT13815 (A0A833VEE5)
  N(1)-methylguanosine(37) in tRNA(Phe) + pyruvate + S-adenosyl-L-methionine = 4-demethylwyosine(37) in tRNA(Phe) + 5'-deoxyadenosine + L-methionine + CO2 + H2O [RHEA:36347]
